Organism: Zea mays CML228
Source: MaizeGDB_E2P2_CML228 E2P2 pathway table (computationally predicted pathway/genome database)

Steps:
1. D-glucopyranose 6-phosphate <=> α-D-glucopyranose 1-phosphate (EC 5.4.2.2)
   enzyme: phosphoglucomutase (alpha-D-glucose-1,6-bisphosphate-dependent), encoded by Zm00022ab055470, Zm00022ab161360, Zm00022ab218810, Zm00022ab245080, Zm00022ab279430, Zm00022ab311830, Zm00022ab314520
2. α-D-glucopyranose 1-phosphate + UTP + H+ <=> UDP-α-D-glucose + diphosphate (EC 2.7.7.64, 2.7.7.9)
   enzyme: UTP-monosaccharide-1-phosphate uridylyltransferase, encoded by Zm00022ab230150, Zm00022ab277960

Genes (9): Zm00022ab055470, Zm00022ab161360, Zm00022ab218810, Zm00022ab245080, Zm00022ab279430, Zm00022ab311830, Zm00022ab314520, Zm00022ab230150, Zm00022ab277960

The pathway described above is: UDP-α-D-glucose biosynthesis I

Identifier: PWY-7343
Synonyms: UDP-D-glucose biosynthesis
Pathway class: UDP-sugar Biosynthesis
Part of: sucrose biosynthesis I (from photosynthesis)
Evidence in the reference record: experimental

Summary (from the reference record of this pathway):
D-glucose is an extremely abundant monosaccharide that is used as an energy source in most organisms, from bacteria to humans. In humans D-glucose is the key source of energy, through aerobic respiration, but other organisms can also metabolize glucose by anaerobic respiration and fermentation. D-Glucose is also used as a precursor for the synthesis of several important substances, such as cellulose and chitin. Many organisms store glucose as an energy and carbon reserve in the form of polymers such as starch and glycogen. In addition, D-glucose is often added onto certain proteins and lipids through glycosylation, which is often critical for their functioning. The form of D-glucose used in biosynthesis is the activated sugar-nucleotide form, and usually the UDP-derived form UDP-α-D-glucose. This common activated form of glucose participates in a variety of enzymatic reactions in the cell, including the synthesis of many polysaccharaides (such as glycogen, starch, laminarin and cellulose), disaccharides (such as sucrose and α,α-trehalose) and a very large number of β-glucosides. It is also the starting molecule for the synthesis of many modified sugars that participate in the synthesis of surface polysaccharides such as the O-antigens of Gram-negative bacteria and the S-layer of Gram-positive bacteria (see superpathway of UDP-glucose-derived O-antigen building blocks biosynthesis). UDP-α-D-glucose can be converted by the enzyme EC 5.1.3.2, UDP-glucose 4-epimerase into UDP-α-D-galactose, which is a precursor for many polysaccharides on its own. It has been suggested that UDP-D-glucose can also act as an extracellular signaling molecule [PMID 12695547].
